Organism: Fusarium globosum. Proteins placed by automatic annotation (unreviewed entries).

Sub-pathway: L-alpha-aminoadipate from 2-oxoglutarate
Step 3 of 5: homoaconitate hydratase (EC 4.2.1.36). Genes: FGLOB1_11544 (A0A8H5XSG6)
  (2R,3S)-homoisocitrate = cis-homoaconitate + H2O [RHEA:15485]

Sub-pathway: L-lysine from L-alpha-aminoadipate (fungal route)
Step 1 of 3: L-aminoadipate-semialdehyde dehydrogenase (EC 1.2.1.31); L-2-aminoadipate reductase (EC 1.2.1.95). Genes: FGLOB1_10075 (A0A8H5XXZ5)
  (S)-2-amino-6-oxohexanoate + NADP(+) + H2O = L-2-aminoadipate + NADPH + 2 H(+) [RHEA:12304]
  (S)-2-amino-6-oxohexanoate + AMP + diphosphate + NADP(+) = L-2-aminoadipate + NADPH + ATP + H(+) [RHEA:46936]
  (S)-2-amino-6-oxohexanoate + NAD(+) + H2O = L-2-aminoadipate + NADH + 2 H(+) [RHEA:12308]
Step 3 of 3: saccharopine dehydrogenase (NAD(+), L-lysine-forming) (EC 1.5.1.7). Genes: FGLOB1_8828 (A0A8H5Y2I5)
  L-saccharopine + NAD(+) + H2O = L-lysine + 2-oxoglutarate + NADH + H(+) [RHEA:12440]

Pathway: L-lysine biosynthesis via AAA pathway (amino-acid biosynthesis) in Fusarium globosum.
